salidroside biosynthesis in Cladosiphon okamuranus
Subsystem of cokagem C.okamuranus carotenoid curated, a genome-scale metabolic model of Cladosiphon okamuranus. It holds 3 reactions and 10 genes.

- H+ + L-tyrosine -> CO2 + tyramine in the cytosol. tyrosine decarboxylase, encoded by g3391.t1.
- H2O + oxygen + tyramine -> hydrogen peroxide + (4-hydroxyphenyl)acetaldehyde + ammonium in the cytosol. tyramine oxidase, encoded by (g8883.t1) or (g8918.t1).
- (4-hydroxyphenyl)acetaldehyde + NADH + H+ -> NAD+ + 4-tyrosol in the cytosol. tyrosol dehydrogenase, encoded by (g16254.t1) or (g13589.t1) or (g9445.t1) or (g13009.t1) or (g13009.t2) or (g7136.t1) or (g5329.t1).